Organism: Glycine max
Source: PlantRegMap
Method: promoter scan with the factor's binding motif, no further support

Genes with the motif in their promoter (320):
Glyma.01G009800, Glyma.01G015800, Glyma.01G041500, Glyma.01G042100, Glyma.01G044500, Glyma.01G045500, Glyma.01G054300, Glyma.01G071800, Glyma.01G141300, Glyma.01G141400, Glyma.01G142000, Glyma.01G142100, Glyma.01G142200, Glyma.01G142500, Glyma.01G195800, Glyma.01G220700, Glyma.01G238100, Glyma.02G010800, Glyma.02G012700, Glyma.02G016600, Glyma.02G018800, Glyma.02G022200, Glyma.02G023000, Glyma.02G031800, Glyma.02G039600,
Glyma.02G045400, Glyma.02G047400, Glyma.02G052600, Glyma.02G060100, Glyma.02G064300, Glyma.02G085800, Glyma.02G085900, Glyma.02G139200, Glyma.02G143300, Glyma.02G153400, Glyma.02G154500, Glyma.02G161100, Glyma.02G179300, Glyma.02G195100, Glyma.02G251300, Glyma.02G274500, Glyma.02G278100, Glyma.02G290100, Glyma.02G303800, Glyma.02G306000, Glyma.03G003100, Glyma.03G044400, Glyma.03G048400, Glyma.03G088800, Glyma.03G095700,
Glyma.03G096000, Glyma.03G100100, Glyma.03G116600, Glyma.03G223900, Glyma.03G249900, Glyma.03G264100, Glyma.04G028200, Glyma.04G060300, Glyma.04G079700, Glyma.04G084200, Glyma.04G090500, Glyma.04G092400, Glyma.04G095300, Glyma.04G134800, Glyma.04G143300, Glyma.04G145100, Glyma.04G146800, Glyma.04G165800, Glyma.04G174600, Glyma.04G182200, Glyma.04G190700, Glyma.04G191900, Glyma.05G016300, Glyma.05G049000, Glyma.05G072400,
Glyma.05G163700, Glyma.05G165100, Glyma.05G168000, Glyma.05G172600, Glyma.05G188500, Glyma.05G191500, Glyma.05G200700, Glyma.05G247600, Glyma.06G020900, Glyma.06G054600, Glyma.06G060800, Glyma.06G087000, Glyma.06G090800, Glyma.06G092300, Glyma.06G147100, Glyma.06G169400, Glyma.06G171500, Glyma.06G173800, Glyma.06G175200, Glyma.06G200500, Glyma.06G209100, Glyma.06G214000, Glyma.06G238900, Glyma.06G258700, Glyma.06G260500,
Glyma.06G289900, Glyma.06G291900, Glyma.06G293700, Glyma.07G001800, Glyma.07G005300, Glyma.07G005400, Glyma.07G006000, Glyma.07G077400, Glyma.07G132200, Glyma.07G231200, Glyma.08G035200, Glyma.08G039600, Glyma.08G045000, Glyma.08G054200, Glyma.08G072100, Glyma.08G091000, Glyma.08G092300, Glyma.08G115700, Glyma.08G135200, Glyma.08G152500, Glyma.08G178000, Glyma.08G199700, Glyma.08G206600, Glyma.08G207600, Glyma.08G219400,
Glyma.08G261200, Glyma.08G267400, Glyma.08G283200, Glyma.08G349500, Glyma.08G352600, Glyma.08G366300, Glyma.09G055600, Glyma.09G131800, Glyma.09G140200, Glyma.09G148700, Glyma.09G155700, Glyma.09G166200, Glyma.09G186000, Glyma.09G190500, Glyma.09G196300, Glyma.09G213400, Glyma.09G224500, Glyma.09G227500, Glyma.09G231200, Glyma.09G268100, Glyma.09G274000, Glyma.10G013300, Glyma.10G030700, Glyma.10G147600, Glyma.10G180200,
Glyma.10G229300, Glyma.10G266200, Glyma.10G266800, Glyma.10G281100, Glyma.10G282000, Glyma.11G019700, Glyma.11G023500, Glyma.11G027800, Glyma.11G032800, Glyma.11G041900, Glyma.11G045900, Glyma.11G074700, Glyma.11G077100, Glyma.11G078900, Glyma.11G108000, Glyma.11G190000, Glyma.11G191000, Glyma.11G208500, Glyma.11G224600, Glyma.11G241900, Glyma.12G053800, Glyma.12G066300, Glyma.12G092600, Glyma.12G117100, Glyma.12G127600,
Glyma.12G129100, Glyma.12G135100, Glyma.12G144100, Glyma.12G153200, Glyma.12G168500, Glyma.12G186200, Glyma.12G188500, Glyma.12G200800, Glyma.12G202100, Glyma.12G205200, Glyma.12G210300, Glyma.12G236300, Glyma.13G007600, Glyma.13G046500, Glyma.13G054200, Glyma.13G092800, Glyma.13G096000, Glyma.13G124700, Glyma.13G133100, Glyma.13G177800, Glyma.13G189300, Glyma.13G234200, Glyma.13G248800, Glyma.13G291000, Glyma.13G309000,
Glyma.13G315300, Glyma.13G333200, Glyma.13G339800, Glyma.13G363100, Glyma.13G367900, Glyma.14G007000, Glyma.14G010000, Glyma.14G026700, Glyma.14G033000, Glyma.14G054400, Glyma.14G057400, Glyma.14G059200, Glyma.14G103600, Glyma.14G107200, Glyma.14G111700, Glyma.14G114700, Glyma.14G141700, Glyma.14G159700, Glyma.14G159800, Glyma.14G164900, Glyma.14G171800, Glyma.14G213100, Glyma.14G223600, Glyma.14G224200, Glyma.15G009600,
Glyma.15G021900, Glyma.15G030400, Glyma.15G031000, Glyma.15G058400, Glyma.15G090300, Glyma.15G095200, Glyma.15G117700, Glyma.15G117800, Glyma.15G135400, Glyma.15G194800, Glyma.15G223000, Glyma.15G247100, Glyma.15G248700, Glyma.15G250100, Glyma.15G251200, Glyma.16G011200, Glyma.16G014100, Glyma.16G025200, Glyma.16G030600, Glyma.16G054200, Glyma.16G061100, Glyma.16G074700, Glyma.16G075400, Glyma.16G086000, Glyma.16G089400,
Glyma.16G089700, Glyma.16G089900, Glyma.16G091900, Glyma.16G095500, Glyma.16G095700, Glyma.16G111000, Glyma.16G113100, Glyma.16G115500, Glyma.16G132700, Glyma.16G136800, Glyma.16G146300, Glyma.16G148400, Glyma.16G168200, Glyma.16G169500, Glyma.16G203400, Glyma.17G013600, Glyma.17G018200, Glyma.17G091400, Glyma.17G092900, Glyma.17G101000, Glyma.17G130900, Glyma.17G147800, Glyma.17G187900, Glyma.17G225300, Glyma.17G229500,
Glyma.17G236800, Glyma.17G244400, Glyma.17G245600, Glyma.17G252800, Glyma.17G258400, Glyma.18G007200, Glyma.18G050400, Glyma.18G098200, Glyma.18G127800, Glyma.18G139100, Glyma.18G159100, Glyma.18G166500, Glyma.18G180900, Glyma.18G181100, Glyma.18G189100, Glyma.18G199900, Glyma.18G213200, Glyma.18G221800, Glyma.18G249900, Glyma.18G250500, Glyma.18G264200, Glyma.18G266400, Glyma.18G273300, Glyma.19G025900, Glyma.19G037200,
Glyma.19G060300, Glyma.19G070600, Glyma.19G121700, Glyma.19G122400, Glyma.19G170400, Glyma.19G188700, Glyma.19G227700, Glyma.19G237100, Glyma.20G067500, Glyma.20G069900, Glyma.20G100700, Glyma.20G103300, Glyma.20G122300, Glyma.20G124400, Glyma.20G155600, Glyma.20G210300, Glyma.20G229100, Glyma.U023000, Glyma.U026800, Glyma.U027000

Regulon: Glyma.02G161100 targets
